# Glycine, serine and threonine metabolism - Edwardsiella sp. LADL05-105
KEGG pathway edl00260
Organism: Edwardsiella sp. LADL05-105 (Prokaryotes > Bacteria > Enterobacteria > Edwardsiella)
Derived from the reference map by orthology, which does not show that the pathway is active here.
Class: Metabolism > Amino acid metabolism

[Threonine biosynthesis, aspartate => homoserine => threonine (module M00018, complete in this genome)]
(1) L-Aspartate => 4-Phospho-L-aspartate. ATP + L-Aspartate <=> ADP + 4-Phospho-L-aspartate (R00480, EC 2.7.2.4). Catalysed by aspartate kinase: lysC (AAZ33_00945); bifunctional aspartokinase / homoserine dehydrogenase 1: thrA (AAZ33_02675); bifunctional aspartokinase / homoserine dehydrogenase 2: AAZ33_17760.
(2) 4-Phospho-L-aspartate => L-Aspartate 4-semialdehyde. L-Aspartate 4-semialdehyde + Orthophosphate + NADP+ <=> 4-Phospho-L-aspartate + NADPH + H+ (R02291, EC 1.2.1.11). Catalysed by aspartate-semialdehyde dehydrogenase: asd (AAZ33_17440).
(3) L-Aspartate 4-semialdehyde <=> L-Homoserine. L-Homoserine + NAD+ <=> L-Aspartate 4-semialdehyde + NADH + H+ (R01773, EC 1.1.1.3). Catalysed by bifunctional aspartokinase / homoserine dehydrogenase 1: thrA; bifunctional aspartokinase / homoserine dehydrogenase 2: AAZ33_17760. Alternatively: L-Homoserine + NADP+ <=> L-Aspartate 4-semialdehyde + NADPH + H+ (R01775, EC 1.1.1.3). Catalysed by bifunctional aspartokinase / homoserine dehydrogenase 1: thrA; bifunctional aspartokinase / homoserine dehydrogenase 2: AAZ33_17760.
(4) L-Homoserine => O-Phospho-L-homoserine. ATP + L-Homoserine <=> ADP + O-Phospho-L-homoserine (R01771, EC 2.7.1.39). Catalysed by homoserine kinase: thrB (AAZ33_02680).
(5) O-Phospho-L-homoserine => L-Threonine. O-Phospho-L-homoserine + H2O <=> L-Threonine + Orthophosphate (R01466, EC 4.2.3.1). Catalysed by threonine synthase: thrC (AAZ33_02685).

[Serine biosynthesis, glycerate-3P => serine (module M00020, complete in this genome)]
(1) 3-Phospho-D-glycerate <=> 3-Phosphonooxypyruvate. 3-Phospho-D-glycerate + NAD+ <=> 3-Phosphonooxypyruvate + NADH + H+ (R01513, EC 1.1.1.95). Catalysed by D-3-phosphoglycerate dehydrogenase / 2-oxoglutarate reductase: serA (AAZ33_15660).
(2) 3-Phosphonooxypyruvate <=> O-Phospho-L-serine. O-Phospho-L-serine + 2-Oxoglutarate <=> 3-Phosphonooxypyruvate + L-Glutamate (R04173, EC 2.6.1.52). Catalysed by phosphoserine aminotransferase: serC (AAZ33_11445).
(3) O-Phospho-L-serine => L-Serine. O-Phospho-L-serine + H2O <=> L-Serine + Orthophosphate (R00582, EC 3.1.3.3). Catalysed by phosphoserine phosphatase: serB (AAZ33_02535).

[Glycine cleavage system (module M00621, complete in this genome)]
(1) Glycine + Lipoylprotein <=> [Protein]-S8-aminomethyldihydrolipoyllysine + CO2 (R03425, EC 1.4.4.2). Catalysed by glycine cleavage system P protein (glycine dehydrogenase): gcvP (AAZ33_15615).
(2) [Protein]-S8-aminomethyldihydrolipoyllysine + Tetrahydrofolate <=> Dihydrolipoylprotein + 5,10-Methylenetetrahydrofolate + Ammonia (R04125, EC 2.1.2.10). Catalysed by glycine cleavage system T protein (aminomethyltransferase): gcvT (AAZ33_15625).
(3) Dihydrolipoylprotein => Lipoylprotein. Dihydrolipoylprotein + NAD+ <=> Lipoylprotein + NADH + H+ (R03815, EC 1.8.1.4). Catalysed by dihydrolipoyl dehydrogenase: lpdA (AAZ33_03140), AAZ33_18040.
(4) From the substrate of step 2: Glycine + Tetrahydrofolate => Ammonia + 5,10-Methylenetetrahydrofolate. Glycine + Tetrahydrofolate + NAD+ <=> 5,10-Methylenetetrahydrofolate + Ammonia + CO2 + NADH + H+ (R01221, EC 1.4.1.27). Catalysed by glycine cleavage system P protein (glycine dehydrogenase): gcvP; dihydrolipoyl dehydrogenase: lpdA, AAZ33_18040; glycine cleavage system T protein (aminomethyltransferase): gcvT; glycine cleavage system H protein: gcvH (AAZ33_15620).

[Cysteine biosynthesis, homocysteine + serine => cysteine (module M00338, complete in this genome)]
(1) L-Serine + L-Homocysteine => L-Cystathionine. L-Serine + L-Homocysteine <=> L-Cystathionine + H2O (R01290, EC 4.2.1.22). Catalysed by cystathionine beta-synthase: AAZ33_09855.
(2) L-Cystathionine <=> L-Cysteine. L-Cystathionine + H2O <=> L-Cysteine + Ammonia + 2-Oxobutanoate (R01001, EC 4.4.1.1). Catalysed by cystathionine gamma-lyase: AAZ33_09860.

[Further reactions]
Glycine <=> L-Serine. 5,10-Methylenetetrahydrofolate + Glycine + H2O <=> Tetrahydrofolate + L-Serine (R00945, EC 2.1.2.1). Catalysed by glycine hydroxymethyltransferase: AAZ33_14995.
L-Serine => Pyruvate. L-Serine <=> Pyruvate + Ammonia (R00220, EC 4.3.1.17, 4.3.1.19). Catalysed by L-serine dehydratase: AAZ33_09380, AAZ33_11795; threonine dehydratase: ilvA (AAZ33_00330), tdcB (AAZ33_04740).
L-Threonine <=> Glycine. L-Threonine <=> Glycine + Acetaldehyde (R00751, EC 4.1.2.48). Catalysed by threonine aldolase: ltaE (AAZ33_11635).
Glycine <=> L-2-Amino-3-oxobutanoic acid. Acetyl-CoA + Glycine <=> CoA + L-2-Amino-3-oxobutanoic acid (R00371, EC 2.3.1.29). Catalysed by glycine C-acetyltransferase: AAZ33_00290.
Glycine <=> L-Allothreonine. L-Allothreonine <=> Glycine + Acetaldehyde (R06171, EC 4.1.2.48). Catalysed by threonine aldolase: ltaE.
L-Allothreonine => L-2-Amino-3-oxobutanoic acid. L-Allothreonine + NADP+ <=> L-2-Amino-3-oxobutanoic acid + NADPH + H+ (R10851, EC 1.1.1.381). Catalysed by 3-hydroxy acid dehydrogenase / malonic semialdehyde reductase: ydfG (AAZ33_08900).
L-Threonine => 2-Oxobutanoate. L-Threonine <=> 2-Oxobutanoate + Ammonia (R00996, EC 4.3.1.19). Catalysed by threonine dehydratase: ilvA, tdcB.
L-Threonine => L-2-Amino-3-oxobutanoic acid. L-Threonine + NAD+ <=> L-2-Amino-3-oxobutanoic acid + NADH + H+ (R01465, EC 1.1.1.103). Catalysed by threonine 3-dehydrogenase: tdh (AAZ33_00295).
D-Serine <=> Pyruvate. D-Serine <=> Pyruvate + Ammonia (R00221, EC 4.3.1.18). Catalysed by D-serine dehydratase: dsdA (AAZ33_04495).
L-Serine => L-Cysteine. L-Serine + Hydrogen sulfide <=> L-Cysteine + H2O (R00891, EC 4.2.1.22). Catalysed by cystathionine beta-synthase: AAZ33_09855.
L-Serine => Phosphatidylserine. CDP-diacylglycerol + L-Serine <=> CMP + Phosphatidylserine (R01800, EC 2.7.8.8). Catalysed by CDP-diacylglycerol---serine O-phosphatidyltransferase: pssA (AAZ33_02640).
L-Serine => L-Tryptophan. L-Serine + Indoleglycerol phosphate <=> L-Tryptophan + D-Glyceraldehyde 3-phosphate + H2O (R02722, EC 4.2.1.20). Catalysed by tryptophan synthase alpha chain: trpA (AAZ33_07915); tryptophan synthase beta chain: trpB (AAZ33_07920).
D-Glycerate <=> Hydroxypyruvate. D-Glycerate + NAD+ <=> Hydroxypyruvate + NADH + H+ (R01388, EC 1.1.1.81). Catalysed by glyoxylate/hydroxypyruvate reductase: ghrA (AAZ33_07375).
D-Glycerate <=> Hydroxypyruvate. D-Glycerate + NADP+ <=> Hydroxypyruvate + NADPH + H+ (R01392, EC 1.1.1.79, 1.1.1.81). Catalysed by glyoxylate/hydroxypyruvate reductase: ghrA.
D-Glycerate => 2-Phospho-D-glycerate. D-Glycerate + ATP <=> 2-Phospho-D-glycerate + ADP (R08572, EC 2.7.1.165). Catalysed by glycerate 2-kinase: AAZ33_17335.
2-Phospho-D-glycerate <=> 3-Phospho-D-glycerate (R01518, EC 5.4.2.11, 5.4.2.12). Catalysed by 2,3-bisphosphoglycerate-dependent phosphoglycerate mutase: gpmA (AAZ33_13560); 2,3-bisphosphoglycerate-independent phosphoglycerate mutase: gpmM (AAZ33_17920); 2,3-bisphosphoglycerate-dependent phosphoglycerate mutase: gpmB (AAZ33_02565).

[Modules complete in this genome]
Serine biosynthesis, glycerate-3P => serine (M00020)
Cysteine biosynthesis, homocysteine + serine => cysteine (M00338)
Threonine biosynthesis, aspartate => homoserine => threonine (M00018)
Glycine cleavage system (M00621)
